Organism: Paramixta manurensis. Proteins placed by automatic annotation (unreviewed entries).

Sub-pathway: glycolate from 2-phosphoglycolate
Step 1 of 1: phosphoglycolate phosphatase (EC 3.1.3.18). Genes: PMPD1_0330 (A0A6M8UCE5)
  2-phosphoglycolate + H2O = glycolate + phosphate [RHEA:14369]

Pathway: glycolate biosynthesis (organic acid metabolism) in Paramixta manurensis.
